RNA processing > organelle machinery > ribonuclease activities > polynucleotide phosphorylase (PNP)
Lupinus albus, MapMan bin assignment (PLAZA 5.0)

Identifier: 16.11.1.1
Parent bin: RNA processing > organelle machinery > ribonuclease activities

Genes assigned to this bin (2):
- Lalb_Chr06g0175871
- Lalb_Chr14g0364831
